Bacteroides pyogenes SJ36

Carbohydrate-active enzymes of this genome, by CAZy family (locus or protein name [GenBank protein]).
Taxonomy ID: 310300
Lineage: cellular organisms; Bacteria; Pseudomonadati; FCB group; Bacteroidota/Chlorobiota group; Bacteroidota; Bacteroidia; Bacteroidales; Bacteroidaceae; Bacteroides
Glycoside Hydrolases (GH) in 71 proteins; GlycosylTransferases (GT) in 32 proteins; Polysaccharide Lyases (PL) in 7 proteins; Carbohydrate Esterases (CE) in 3 proteins; Carbohydrate-Binding Modules (CBM) in 16 proteins

GH2 (5): ACTMKN_14425 [XZF10570.1]; ACTMKN_03625 [XZF11484.1]; ACTMKN_03925 [XZF11538.1]; ACTMKN_14410 (GalB) [XZF10567.1]; ACTMKN_09830 [XZF09733.1]
GH3 (1): ACTMKN_06610 (fragment) [XZF12261.1]
GH13 (3): ACTMKN_11905 [XZF10112.1]; ACTMKN_11210 (PulA) [XZF09988.1]; ACTMKN_13705 [XZF10435.1]
GH16 (2): ACTMKN_04755 [XZF11686.1]; ACTMKN_04335 [XZF11610.1]
GH18 (6): ACTMKN_04510 [XZF11642.1]; ACTMKN_02775 [XZF11338.1]; ACTMKN_04635 [XZF11663.1]; ACTMKN_03455 [XZF11453.1]; ACTMKN_10015 [XZF09768.1]; ACTMKN_15155 [XZF10701.1]
GH20 (5): ACTMKN_14420 [XZF10569.1]; ACTMKN_14415 [XZF10568.1]; ACTMKN_14325 [XZF10551.1]; ACTMKN_06095 [XZF11927.1]; ACTMKN_03055 [XZF11378.1]
GH23 (2): ACTMKN_15480 [XZF10760.1]; ACTMKN_15260 [XZF10720.1]
GH23+CBM50 (1): ACTMKN_08355 [XZF09466.1]
GH24 (6): ACTMKN_08670 [XZF09526.1]; ACTMKN_05360 [XZF11794.1]; ACTMKN_05630 [XZF11845.1]; ACTMKN_02710 [XZF11326.1]; ACTMKN_07495 [XZF12176.1]; ACTMKN_00545 [XZF10931.1]
GH25 (1): ACTMKN_12715 [XZF10258.1]
GH27+CBM35 (1): ACTMKN_04240 [XZF12241.1]
GH29 (2): ACTMKN_11635 [XZF10064.1]; ACTMKN_11260 [XZF09998.1]
GH31+CBM32 (1): ACTMKN_03070 [XZF11381.1]
GH32 (1): ACTMKN_08090 [XZF09421.1]
GH57 (1): ACTMKN_09560 [XZF09685.1]
GH63 (2): ACTMKN_03620 [XZF11483.1]; ACTMKN_11530 [XZF10047.1]
GH73+CBM50 (1): ACTMKN_00330 [XZF10894.1]
GH84 (1): ACTMKN_11370 [XZF10018.1]
GH88 (2): ACTMKN_03895 [XZF11532.1]; ACTMKN_15380 [XZF10742.1]
GH89 (1): ACTMKN_06070 [XZF11923.1]
GH92 (6): ACTMKN_02535 [XZF11295.1]; ACTMKN_15130 [XZF10696.1]; ACTMKN_08320 [XZF09459.1]; ACTMKN_11515 [XZF10044.1]; ACTMKN_08325 [XZF09460.1]; ACTMKN_08330 [XZF09461.1]
GH95 (1): ACTMKN_06090 [XZF12255.1]
GH97 (2): ACTMKN_04235 [XZF11593.1]; ACTMKN_11910 [XZF10113.1]
GH108 (2): ACTMKN_10855 [XZF09919.1]; ACTMKN_11180 [XZF09983.1]
GH109 (2): ACTMKN_09460 [XZF09669.1]; ACTMKN_09840 [XZF09735.1]
GH110 (1): ACTMKN_06100 [XZF12256.1]
GH123 (1): ACTMKN_06180 [XZF11942.1]
GH125 (1): ACTMKN_11535 [XZF10048.1]
GH130 (1): ACTMKN_15135 [XZF10697.1]
GH133 (1): ACTMKN_09550 [XZF09683.1]
GH154 (1): ACTMKN_14095 [XZF10508.1]
GH171 (2): ACTMKN_04355 [XZF11614.1]; ACTMKN_11795 [XZF12306.1]
GT2 (12): ACTMKN_05850 [XZF11887.1]; ACTMKN_10435 [XZF09838.1]; ACTMKN_03655 [XZF11490.1]; ACTMKN_07080 [XZF12098.1]; ACTMKN_11815 [XZF10096.1]; ACTMKN_03680 [XZF11494.1]; ACTMKN_01650 [XZF11143.1]; ACTMKN_12365 [XZF10196.1]; ACTMKN_07190 [XZF12120.1]; ACTMKN_14965 [XZF10664.1]; ACTMKN_05835 [XZF11884.1]; ACTMKN_02285 (fragment) [XZF11247.1]
GT3 (1): ACTMKN_12085 [XZF10142.1]
GT4 (6): ACTMKN_09555 [XZF09684.1]; ACTMKN_05840 [XZF11885.1]; ACTMKN_03690 [XZF11496.1]; ACTMKN_03665 [XZF11492.1]; ACTMKN_03705 [XZF11499.1]; ACTMKN_03660 [XZF11491.1]
GT5 (1): ACTMKN_09570 (fragment) [XZF09687.1]
GT19 (1): ACTMKN_08380 (LpxB) [XZF09471.1]
GT28 (1): ACTMKN_06445 (MurG) [XZF11992.1]
GT30 (1): ACTMKN_03480 [XZF11458.1]
GT35 (1): ACTMKN_12090 [XZF10143.1]
GT51 (3): ACTMKN_11855 (PbpC) [XZF10103.1]; ACTMKN_13015 [XZF10312.1]; ACTMKN_09375 [XZF09654.1]
GT119 (2): ACTMKN_01950 (RodA) [XZF11191.1]; ACTMKN_06450 [XZF11993.1]
GTnc (3): ACTMKN_15630 [XZF10787.1]; ACTMKN_03710 [XZF11500.1]; ACTMKN_01915 [XZF11185.1]
PL8 (2): ACTMKN_04000 [XZF12239.1]; ACTMKN_03885 [XZF11530.1]
PL12 (2): ACTMKN_15360 (HepC) [XZF10738.1]; ACTMKN_15385 (HepC) [XZF10743.1]
PL15 (1): ACTMKN_15400 [XZF10746.1]
PL29 (1): ACTMKN_03820 [XZF11520.1]
PL33 (1): ACTMKN_12000 [XZF10130.1]
CE4 (1): ACTMKN_04255 [XZF11594.1]
CE11 (1): ACTMKN_09165 [XZF09615.1]
CE20 (1): ACTMKN_14315 [XZF10549.1]
CBM20+CBM20+GH77 (1): ACTMKN_09720 [XZF09714.1]
CBM32 (2): ACTMKN_01280 [XZF11072.1]; ACTMKN_12155 [XZF10156.1]
CBM38+GH32 (1): ACTMKN_08070 [XZF09417.1]
CBM48+GH13 (1): ACTMKN_13710 [XZF10436.1]
CBM50 (2): ACTMKN_02455 [XZF11279.1]; ACTMKN_13320 [XZF10369.1]
CBM50+CBM50+CBM50 (1): ACTMKN_13415 [XZF10386.1]
CBM93+GH33 (1): neuraminidase [XZF10552.1]
CBM98+CBM48+GH13 (1): ACTMKN_11930 [XZF10117.1]
CBMnc (1): ACTMKN_01275 [XZF11071.1]